A KEGG organism pathway
Organism: Pseudomonas muyukensis (Prokaryotes > Bacteria > other Gammaproteobacteria > Pseudomonas)
Projected from a reference pathway through KEGG orthologs, so not all of it need apply to this organism.

Interactions and regulation (reference wiring, genes placed by orthology)
  KSS95_11180 [qseC] activates KSS95_11175 [qseB] and KSS95_19275 [kdpE] by phosphorylation.
  crp/KSS95_08150 [crp] induces expression of zur.
  KSS95_14290 [toxJ] induces expression of KSS95_17865 [toxA], KSS95_17880 [toxC], ribA/KSS95_17885 [ribA], KSS95_17890 [toxD], ribD, KSS95_23355 [TC.BAT2], KSS95_17920 [mexH], KSS95_17915 [mexI] and KSS95_08165 [oprM]/KSS95_14285 [oprM].

Genes
  hfq (KSS95_05550): RNA chaperone Hfq [K03666]
  trpE (KSS95_00815): anthranilate synthase component I [K01657; EC 4.1.3.27]
  KSS95_00805: aminodeoxychorismate/anthranilate synthase component II [K01658; EC 4.1.3.27]
  KSS95_10185: 3-deoxy-7-phosphoheptulonate synthase class II [K01626; EC 2.5.1.54]
  KSS95_15870: 3-deoxy-7-phosphoheptulonate synthase [K01626; EC 2.5.1.54]
  KSS95_18310: 3-deoxy-7-phosphoheptulonate synthase [K01626; EC 2.5.1.54]
  KSS95_11180: sensor histidine kinase N-terminal domain-containing protein [K07645; EC 2.7.13.3]
  KSS95_11175: response regulator transcription factor [K07666]
  KSS95_19275: response regulator [K07667]
  KSS95_10705: LuxR family transcriptional regulator [K07782]
  KSS95_14975: LuxR C-terminal-related transcriptional regulator [K18098]
  KSS95_09580: extracellular solute-binding protein [K02055]
  KSS95_14455: polyamine ABC transporter substrate-binding protein [K02055]
  KSS95_00840: ABC transporter substrate-binding protein [K02055]
  KSS95_09565: ABC transporter permease [K02053]
  KSS95_00830: ABC transporter permease [K02053]
  KSS95_09570: ABC transporter permease subunit [K02054]
  KSS95_00835: ABC transporter permease [K02054]
  KSS95_09560: ABC transporter ATP-binding protein [K02052]
  KSS95_00845: ABC transporter ATP-binding protein [K02052]
  KSS95_08945: branched-chain amino acid ABC transporter substrate-binding protein [K01999]
  KSS95_05665: branched-chain amino acid ABC transporter substrate-binding protein [K01999]
  livH (KSS95_08940): high-affinity branched-chain amino acid ABC transporter permease LivH [K01997]
  KSS95_05670: branched-chain amino acid ABC transporter permease LivH [K01997]
  KSS95_08935: high-affinity branched-chain amino acid ABC transporter permease LivM [K01998]
  livM (KSS95_05675): high-affinity branched-chain amino acid ABC transporter permease LivM [K01998]
  livG (KSS95_08930): high-affinity branched-chain amino acid ABC transporter ATP-binding protein LivG [K01995]
  KSS95_05680: ATP-binding cassette domain-containing protein [K01995]
  KSS95_08925: ATP-binding cassette domain-containing protein [K01996]
  KSS95_05685: ABC transporter ATP-binding protein [K01996]
  fadD1 (KSS95_20685): long-chain-fatty-acid--CoA ligase FadD1 [K01897; EC 6.2.1.3]
  fadD2 (KSS95_20690): long-chain-fatty-acid--CoA ligase FadD2 [K01897; EC 6.2.1.3]
  KSS95_08150: Crp/Fnr family transcriptional regulator [K10914]
  crp (KSS95_00785): cAMP-activated global transcriptional regulator CRP [K10914]
  zur (KSS95_02745): zinc uptake transcriptional repressor Zur [K09823]
  KSS95_14290: LuxR C-terminal-related transcriptional regulator [K20330]
  KSS95_17865: class I SAM-dependent methyltransferase [K20331; EC 2.1.1.349]
  ribA (KSS95_00265): GTP cyclohydrolase II [K01497; EC 3.5.4.25]
  KSS95_17885: GTP cyclohydrolase II [K01497; EC 3.5.4.25]
  KSS95_17880: WD40 repeat domain-containing protein [K20332]
  KSS95_17890: formylglycine-generating enzyme family protein [K20333]
  ribD (KSS95_00305): bifunctional diaminohydroxyphosphoribosylaminopyrimidine deaminase/5-amino-6-(5-phosphoribosylamino)uracil reductase RibD [K11752; EC 3.5.4.26, 1.1.1.193]
  ribD (KSS95_17870): bifunctional diaminohydroxyphosphoribosylaminopyrimidine deaminase/5-amino-6-(5-phosphoribosylamino)uracil reductase RibD [K11752; EC 3.5.4.26, 1.1.1.193]
  KSS95_23355: DMT family transporter [K09936]
  KSS95_17920: efflux RND transporter periplasmic adaptor subunit [K18306]
  KSS95_17915: MexW/MexI family multidrug efflux RND transporter permease subunit [K18307]
  KSS95_08165: AdeC/AdeK/OprM family multidrug efflux complex outer membrane factor [K18139]
  KSS95_14285: efflux transporter outer membrane subunit [K18139]
  KSS95_10675: ABC transporter substrate-binding protein [K02035]
  KSS95_14225: ABC transporter substrate-binding protein [K02035]
  KSS95_10695: ABC transporter permease [K02033]
  KSS95_14230: ABC transporter permease [K02033]
  KSS95_10690: ABC transporter permease [K02034]
  KSS95_14245: ABC transporter permease [K02034]
  KSS95_10685: ABC transporter ATP-binding protein [K02031]
  KSS95_14250: ABC transporter ATP-binding protein [K02031, K02032]
  KSS95_10680: ABC transporter ATP-binding protein [K02032]
  yidC (KSS95_03130): membrane protein insertase YidC [K03217]
  secE (KSS95_00655): preprotein translocase subunit SecE [K03073]
  secG (KSS95_06500): preprotein translocase subunit SecG [K03075]
  secY (KSS95_00490): preprotein translocase subunit SecY [K03076]
  yajC (KSS95_23280): preprotein translocase subunit YajC [K03210]
  secA (KSS95_07760): preprotein translocase subunit SecA [K03070; EC 7.4.2.8]
  ftsY (KSS95_04470): signal recognition particle-docking protein FtsY [K03110]
  secB (KSS95_04770): protein-export chaperone SecB [K03071]
  ffh (KSS95_22195): signal recognition particle protein [K03106; EC 3.6.5.4]

Compounds on the reference map, across all species
Oxygen; Orthophosphate; Sulfate; Succinate semialdehyde; 4-Aminobutanoate; L-Noradrenaline; L-Adrenaline; L-Fucose; N-Butyryl-L-homoserine lactone; N-(3-Oxooctanoyl)homoserine lactone; N-Heptanoylhomoserine lactone; N-(3-Hydroxy-7-cis-tetradecenoyl)homoserine lactone; 2-Heptyl-3-hydroxy-quinolone; AI-2; 3',5'-Cyclic diGMP; CAI-1; N-Acyl-L-homoserine lactone; cis-11-Methyl-2-dodecenoic acid; 2-Heptyl-4(1H)-quinolone; N-(4-Coumaroyl)-L-homoserine lactone; (4S)-4-Hydroxy-5-phosphooxypentane-2,3-dione; N-(3-Hydroxybutanoyl)-L-homoserine lactone; N-Hexanoyl-L-homoserine lactone; N-(3-Oxohexanoyl)-L-homoserine lactone; N-Octanoyl-L-homoserine lactone; N-3-Hydroxyoctanoyl-L-homoserine lactone; N-3-Oxo-dodecanoyl-L-homoserine lactone; cis-2-Dodecenoic acid; AIP-1; CSP; CSP; Blp; SHP2; SHP3; cCF10; iCF10; cAD1; iAD1; ComX pheromone; PhrA pentapeptide; PhrC pentapeptide; PhrE pentapeptide; PhrF pentapeptide; PhrG pentapeptide; PhrH pentapeptide; PhrK pentapeptide; NprX peptide; PapR peptide; AIP-2; AIP-3; AIP-4; AgrD peptide; AgrD1 peptide; GBAP; R-THMF

This pathway is Quorum sensing - Pseudomonas muyukensis.
KEGG pathway pmuy02024
Class: Cellular Processes > Cellular community - prokaryotes

Quorum sensing (QS) is a regulatory system that allows bacteria to share information about cell density and adjust gene expression accordingly. All QS bacteria produce and release chemical signal molecules called autoinducers (AIs) that increase in concentration as a function of cell density. The most commonly studied AIs belong to one of the following three categories: acylated homoserine lactones, also referred to as AI-1, used by Gram-negative bacteria; peptide signals, used by Gram-positive bacteria; and AI-2, used by both Gram-negative and Gram-positive bacteria. QS can be divided into at least 4 steps: production of AIs by the bacterial cell; release of AIs, either actively or passively, into the surrounding environment; recognition of AIs by specific receptors; and leading to changes in gene regulation once they exceed a threshold concentration. The processes controlled by QS include virulence, competence, conjugation, antibiotic production, motility, sporulation, and biofilm formation.

Related pathways
  Flagellar assembly
